MapMan bin: RNA biosynthesis > RNA polymerase II-dependent transcription > transcription co-activation > TFIId complex
Species: Brassica rapa
Database: MapMan bin assignment (PLAZA 5.0)
Identifier: 15.3.4.2
Parent bin: RNA biosynthesis > RNA polymerase II-dependent transcription > transcription co-activation
Child terms with annotated genes: RNA biosynthesis > RNA polymerase II-dependent transcription > transcription co-activation > TFIId complex > TATA-box-binding component (6); RNA biosynthesis > RNA polymerase II-dependent transcription > transcription co-activation > TFIId complex > component TAF15 (6); RNA biosynthesis > RNA polymerase II-dependent transcription > transcription co-activation > TFIId complex > component HAF/TAF1 (3); RNA biosynthesis > RNA polymerase II-dependent transcription > transcription co-activation > TFIId complex > component TAF2 (1); RNA biosynthesis > RNA polymerase II-dependent transcription > transcription co-activation > TFIId complex > component TAF4 (3); RNA biosynthesis > RNA polymerase II-dependent transcription > transcription co-activation > TFIId complex > component TAF7 (2); RNA biosynthesis > RNA polymerase II-dependent transcription > transcription co-activation > TFIId complex > component TAF8 (3); RNA biosynthesis > RNA polymerase II-dependent transcription > transcription co-activation > TFIId complex > component TAF11 (2); RNA biosynthesis > RNA polymerase II-dependent transcription > transcription co-activation > TFIId complex > component SPT3/TAF13 (2); RNA biosynthesis > RNA polymerase II-dependent transcription > transcription co-activation > TFIId complex > component TAF14 (2)

RNA biosynthesis > RNA polymerase II-dependent transcription > transcription co-activation > TFIId complex > TATA-box-binding component (6):
- BraA03t09642Z
- BraA05t20639Z
- BraA08t32117Z
- BraA03t09644Z
- BraA02t04886Z
- BraA05t22416Z

RNA biosynthesis > RNA polymerase II-dependent transcription > transcription co-activation > TFIId complex > component TAF15 (6):
- BraA03t13866Z
- BraA06t23536Z
- BraA06t25936Z
- BraA08t32358Z
- BraA09t37361Z
- BraA10t43100Z

RNA biosynthesis > RNA polymerase II-dependent transcription > transcription co-activation > TFIId complex > component HAF/TAF1 (3):
BraA06t23460Z, BraA01t03625Z, BraA08t32916Z

RNA biosynthesis > RNA polymerase II-dependent transcription > transcription co-activation > TFIId complex > component TAF2 (1):
BraA07t31527Z

RNA biosynthesis > RNA polymerase II-dependent transcription > transcription co-activation > TFIId complex > component TAF4 (3):
BraA02t07807Z BraA06t27673Z BraA07t28949Z

RNA biosynthesis > RNA polymerase II-dependent transcription > transcription co-activation > TFIId complex > component TAF7 (2):
BraA06t23245Z, BraA05t20650Z

RNA biosynthesis > RNA polymerase II-dependent transcription > transcription co-activation > TFIId complex > component TAF8 (3):
- BraA01t00398Z
- BraA03t12451Z
- BraA09t39031Z

RNA biosynthesis > RNA polymerase II-dependent transcription > transcription co-activation > TFIId complex > component TAF11 (2):
- BraA08t33460Z
- BraA01t01141Z

RNA biosynthesis > RNA polymerase II-dependent transcription > transcription co-activation > TFIId complex > component SPT3/TAF13 (2):
- BraA08t35657Z
- BraA10t42413Z

RNA biosynthesis > RNA polymerase II-dependent transcription > transcription co-activation > TFIId complex > component TAF14 (2):
BraA06t27525Z, BraA07t28063Z
